7,8-dihydroneopterin triphosphate biosynthesis in Baryphthengus martii

Class: Cofactor biosynthesis. Proteins placed by automatic annotation (unreviewed entries).

Sub-pathway: 7,8-dihydroneopterin triphosphate from GTP
Step 1 of 1: GTP cyclohydrolase I (EC 3.5.4.16). Genes: Gch1 (BARMAR_R09419, A0A7K9EAN2)
  GTP + H2O = 7,8-dihydroneopterin 3'-triphosphate + formate + H(+) [RHEA:17473]
